MapMan bin: Amino acid metabolism > amino acid racemization > PLP-dependent serine racemase
Species: Anthoceros agrestis
Database: MapMan bin assignment (PLAZA 5.0)
Identifier: 4.3.1
Parent bin: Amino acid metabolism > amino acid racemization

Genes assigned to this bin (2):
- AagrBONN_evm.TU.Sc2ySwM_344.5005
- AagrBONN_evm.TU.Sc2ySwM_344.4994
